CTHRC1
Organism: Homo sapiens
Modification: phosphorylation
Evidence: text mining, prediction, high-throughput screens or automatic expansion of pathway diagrams; not curated as such by hand; the effect may be indirect
Protein name: Collagen triple helix repeat-containing protein 1

Proteins and sites reported downstream:
1. GSK3B: Ser9 [REACH, Sparser; PMID 25238260, 28697793]
2. PTK2: Tyr397 [REACH, Sparser; PMID 29021002, 32848510]